Organism: Selaginella moellendorffii
Source: MapMan bin assignment (PLAZA 5.0)

Holliday junction cleavage heterodimer (3):
SMO288G0013, SMO337G0105, SMO352G0072

MapMan bin: Cell cycle organisation > mitosis and meiosis > meiotic recombination > meiotic crossover > class II interference-insensitive crossover pathway > MUS81-dependent pathway
Identifier: 13.3.5.5.2.1
Parent bin: Cell cycle organisation > mitosis and meiosis > meiotic recombination > meiotic crossover > class II interference-insensitive crossover pathway
Child terms with annotated genes: Cell cycle organisation > mitosis and meiosis > meiotic recombination > meiotic crossover > class II interference-insensitive crossover pathway > MUS81-dependent pathway > MUS81-EME1 Holliday junction cleavage heterodimer (3)
